EIF5A hypusination in Bombyx mandarina

Class: Protein modification. Proteins placed by automatic annotation (unreviewed entries).

Member: deoxyhypusine monooxygenase (EC 1.14.99.29). Genes: LOC114253258 (A0A6J2KUI7)
  [eIF5A protein]-deoxyhypusine + AH2 + O2 = [eIF5A protein]-hypusine + A + H2O [RHEA:14101]
